One subsystem of EMBL GEMs Mycobacterium parmense DSM 44553, a genome-scale metabolic model of Mycobacterium parmense DSM 44553: 10 reactions and 12 genes.
The model file names no subsystems; reactions are grouped by the subsystem or pathway that their identifiers have in BiGG, VMH, KEGG or MetaCyc, so a group may be only a fragment of its pathway.

1. Phosphoribosylpyrophosphate synthetase, EC 2.7.6.1
   ATP + Alpha-D-Ribose 5-phosphate <=> AMP + H+ + 5-Phospho-alpha-D-ribose 1-diphosphate  (cytosol)
   Genes: WP_085270103.1

2. ATP phosphoribosyltransferase, EC 2.4.2.17
   ATP + 5-Phospho-alpha-D-ribose 1-diphosphate => Diphosphate + 1-(5-Phosphoribosyl)-ATP  (cytosol)
   Genes: WP_085269476.1

3. Phosphoribosyl-ATP pyrophosphatase, EC 3.6.1.31
   H2O + 1-(5-Phosphoribosyl)-ATP => H+ + Diphosphate + 1-(5-Phosphoribosyl)-AMP  (cytosol)
   Genes: WP_085269477.1

4. Phosphoribosyl-AMP cyclohydrolase, EC 3.5.4.19
   H2O + 1-(5-Phosphoribosyl)-AMP => 1-(5-Phosphoribosyl)-5-[(5-phosphoribosylamino)methylideneamino]imidazole-4-carboxamide  (cytosol)
   Genes: WP_085270714.1

5. 1-(5-phosphoribosyl)-5-[(5-phosphoribosylamino)methylideneamino)imidazole-4-carboxamide isomerase, EC 5.3.1.16
   1-(5-Phosphoribosyl)-5-[(5-phosphoribosylamino)methylideneamino]imidazole-4-carboxamide <=> 5-[(5-phospho-1-deoxyribulos-1-ylamino)methylideneamino]-1-(5-phosphoribosyl)imidazole-4-carboxamide  (cytosol)
   Genes: WP_085270711.1

6. Imidazole-glycerol-3-phosphate synthase, EC 4.1.3.-
   L-Glutamine + 5-[(5-phospho-1-deoxyribulos-1-ylamino)methylideneamino]-1-(5-phosphoribosyl)imidazole-4-carboxamide => 5-Amino-1-(5-Phospho-D-ribosyl)imidazole-4-carboxamide + D-erythro-1-(Imidazol-4-yl)glycerol 3-phosphate + L-Glutamate + H+  (cytosol)
   Genes: WP_085270713.1

7. Imidazoleglycerol-phosphate dehydratase, EC 4.2.1.19
   D-erythro-1-(Imidazol-4-yl)glycerol 3-phosphate => H2O + 3-(Imidazol-4-yl)-2-oxopropyl phosphate  (cytosol)
   Genes: WP_085270709.1

8. Histidinol-phosphate transaminase, EC 2.6.1.9
   L-Glutamate + 3-(Imidazol-4-yl)-2-oxopropyl phosphate => 2-Oxoglutarate + L-Histidinol phosphate  (cytosol)
   Genes: WP_085270708.1 or WP_085270856.1 or WP_085271390.1

9. Histidinol-phosphatase, EC 3.1.3.15
   H2O + L-Histidinol phosphate => L-Histidinol + Phosphate  (cytosol)
   Genes: WP_085267827.1

10. Histidinol dehydrogenase, EC 1.1.1.23
   H2O + L-Histidinol + 2 Nicotinamide adenine dinucleotide => 3 H+ + L-Histidine + 2 Nicotinamide adenine dinucleotide - reduced  (cytosol)
   Genes: WP_085270707.1

Subsystem: Histidine metabolism